Organism: Prunus mume
Source: PlantRegMap
Method: promoter scan with the factor's binding motif, no further support

Genes with the motif in their promoter (364):
LOC103318840, LOC103319011, LOC103319043, LOC103319091, LOC103319172, LOC103319212, LOC103319445, LOC103319593, LOC103319738, LOC103319841, LOC103320099, LOC103320159, LOC103320160, LOC103320217, LOC103320227, LOC103320329, LOC103320477, LOC103320586, LOC103320587, LOC103320638, LOC103320684, LOC103320735, LOC103320831, LOC103320880, LOC103320894,
LOC103320961, LOC103321165, LOC103321249, LOC103321280, LOC103321291, LOC103321341, LOC103321375, LOC103321470, LOC103321699, LOC103321813, LOC103321966, LOC103322218, LOC103322281, LOC103322353, LOC103322360, LOC103322415, LOC103322426, LOC103322444, LOC103322537, LOC103322751, LOC103322833, LOC103322894, LOC103322966, LOC103323003, LOC103323012,
LOC103323027, LOC103323050, LOC103323116, LOC103323212, LOC103323313, LOC103323535, LOC103323645, LOC103323701, LOC103323824, LOC103323827, LOC103323841, LOC103323855, LOC103323959, LOC103323999, LOC103324034, LOC103324117, LOC103324137, LOC103324139, LOC103324140, LOC103324156, LOC103324276, LOC103324304, LOC103324321, LOC103324330, LOC103324347,
LOC103324348, LOC103324394, LOC103324395, LOC103324433, LOC103324745, LOC103324750, LOC103324759, LOC103324775, LOC103325073, LOC103325194, LOC103325301, LOC103325407, LOC103325642, LOC103325758, LOC103325883, LOC103325885, LOC103325887, LOC103326133, LOC103326168, LOC103326178, LOC103326321, LOC103326337, LOC103326423, LOC103326658, LOC103326764,
LOC103326790, LOC103326791, LOC103326808, LOC103326925, LOC103326964, LOC103327067, LOC103327162, LOC103327174, LOC103327183, LOC103327449, LOC103327503, LOC103327508, LOC103327520, LOC103327523, LOC103327582, LOC103327811, LOC103327874, LOC103327961, LOC103327975, LOC103328064, LOC103328197, LOC103328210, LOC103328247, LOC103328348, LOC103328414,
LOC103328416, LOC103328422, LOC103328427, LOC103328483, LOC103328509, LOC103328720, LOC103328745, LOC103328825, LOC103328836, LOC103328877, LOC103328913, LOC103329020, LOC103329060, LOC103329083, LOC103329146, LOC103329225, LOC103329279, LOC103329322, LOC103329500, LOC103329650, LOC103329733, LOC103329763, LOC103329845, LOC103330157, LOC103330390,
LOC103330742, LOC103330771, LOC103330938, LOC103330997, LOC103331050, LOC103331175, LOC103331231, LOC103331234, LOC103331254, LOC103331255, LOC103331346, LOC103331377, LOC103331520, LOC103331757, LOC103331802, LOC103332028, LOC103332058, LOC103332111, LOC103332143, LOC103332276, LOC103332402, LOC103332418, LOC103332425, LOC103332462, LOC103332477,
LOC103332486, LOC103332610, LOC103332612, LOC103332755, LOC103332871, LOC103332898, LOC103332943, LOC103332973, LOC103332974, LOC103332975, LOC103333087, LOC103333298, LOC103333317, LOC103333544, LOC103333548, LOC103333564, LOC103333570, LOC103333699, LOC103333811, LOC103333866, LOC103333878, LOC103333957, LOC103333995, LOC103334006, LOC103334042,
LOC103334184, LOC103334414, LOC103334450, LOC103334622, LOC103334721, LOC103334768, LOC103335043, LOC103335102, LOC103335172, LOC103335211, LOC103335235, LOC103335236, LOC103335238, LOC103335421, LOC103335636, LOC103335654, LOC103335664, LOC103335697, LOC103335767, LOC103335911, LOC103335984, LOC103336015, LOC103336059, LOC103336080, LOC103336158,
LOC103336172, LOC103336283, LOC103336574, LOC103336588, LOC103336596, LOC103336640, LOC103336729, LOC103336731, LOC103336741, LOC103336823, LOC103336885, LOC103336972, LOC103336973, LOC103337002, LOC103337011, LOC103337102, LOC103337149, LOC103337154, LOC103337345, LOC103337566, LOC103337729, LOC103337767, LOC103337842, LOC103337844, LOC103337845,
LOC103337846, LOC103338048, LOC103338203, LOC103338204, LOC103338205, LOC103338265, LOC103338443, LOC103338528, LOC103338584, LOC103338645, LOC103338683, LOC103338691, LOC103338768, LOC103338781, LOC103338808, LOC103338814, LOC103338943, LOC103338974, LOC103338998, LOC103339016, LOC103339110, LOC103339162, LOC103339291, LOC103339654, LOC103339728,
LOC103339747, LOC103339794, LOC103339948, LOC103340037, LOC103340063, LOC103340128, LOC103340163, LOC103340199, LOC103340200, LOC103340213, LOC103340310, LOC103340343, LOC103340360, LOC103340419, LOC103340639, LOC103340640, LOC103340813, LOC103340929, LOC103341010, LOC103341059, LOC103341114, LOC103341134, LOC103341191, LOC103341217, LOC103341322,
LOC103341325, LOC103341451, LOC103341503, LOC103341679, LOC103341715, LOC103341790, LOC103341869, LOC103342037, LOC103342059, LOC103342188, LOC103342230, LOC103342302, LOC103342325, LOC103342411, LOC103342420, LOC103342464, LOC103342638, LOC103342798, LOC103342800, LOC103342937, LOC103343039, LOC103343068, LOC103343099, LOC103343462, LOC103343503,
LOC103343669, LOC103343676, LOC103343691, LOC103343693, LOC103343703, LOC103343748, LOC103343822, LOC103343972, LOC103344049, LOC103344101, LOC103344163, LOC103344192, LOC103344329, LOC103344457, LOC103344618, LOC103344619, LOC103344634, LOC107880075, LOC107880377, LOC107880471, LOC107880473, LOC107880562, LOC107880673, LOC107880682, LOC107880736,
LOC107880875, LOC107880971, LOC107880991, LOC107881017, LOC107881020, LOC107881262, LOC107881404, LOC107881423, LOC107881439, LOC107882063, LOC107882065, TRNAG-GCC, TRNAN-GUU, TRNAP-UGG

Regulon: LOC103338924 targets
